Organism: Tepidamorphus gemmatus. Proteins placed by automatic annotation (unreviewed entries).

Member: magnesium chelatase (EC 6.6.1.1). Genes: EDC22_11421 (A0A4R3M1B4)
  protoporphyrin IX + Mg(2+) + ATP + H2O = Mg-protoporphyrin IX + ADP + phosphate + 3 H(+) [RHEA:13961]
Other members. Genes: EDC22_11434 (A0A4R3LWD5), EDC22_11435 (A0A4R3LWE0)

Pathway: bacteriochlorophyll biosynthesis (porphyrin-containing compound metabolism) in Tepidamorphus gemmatus.
